A KEGG organism pathway
Organism: Peptoniphilus sp. ING2-D1G (Prokaryotes > Bacteria > other Bacillota > Peptoniphilus)
Genes are placed on KEGG's reference pathway by orthology. The organism may not use every step.

Genes
  ING2D1G_1412: undecaprenyl-phosphate N-acetylglucosaminyl 1-phosphate transferase [K02851; EC 2.7.8.33, 2.7.8.35]

Name of this pathway: Exopolysaccharide biosynthesis - Peptoniphilus sp. ING2-D1G
KEGG pathway ped00543
Class: Metabolism > Glycan biosynthesis and metabolism
